AMP biosynthesis via salvage pathway in Staphylococcus rostri

Class: Purine metabolism. Proteins placed by automatic annotation (unreviewed entries).

Sub-pathway: AMP from ADP
Step 1 of 1: adenylate kinase (EC 2.7.4.3). Genes: adk (CD122_02335, A0A2K3YVK3)
  AMP + ATP = 2 ADP [RHEA:12973]

Sub-pathway: AMP from adenine
Step 1 of 1: adenine phosphoribosyltransferase (EC 2.4.2.7). Genes: apt (CD122_10240, A0A2K3YHR1)
  AMP + diphosphate = 5-phospho-alpha-D-ribose 1-diphosphate + adenine [RHEA:16609]
